External stimuli response > toxic compounds > arsenic > glutathione-mediated detoxification > phytochelatin synthase (PCS)
Oryza alta, MapMan bin assignment (PLAZA 5.0)

Identifier: 26.7.2.3.1
Parent bin: External stimuli response > toxic compounds > arsenic > glutathione-mediated detoxification

Genes assigned to this bin (3):
- GWHGAZTO083757
- GWHGAZTO036534
- GWHGAZTO034864
